DTTP biosynthesis in Streptomyces candidus

Class: Pyrimidine metabolism. Proteins placed by automatic annotation (unreviewed entries).

Member: thymidylate synthase (FAD) (EC 2.1.1.148). Genes: thyX (HNQ79_004959, A0A7X0HIS2)
  dUMP + (6R)-5,10-methylene-5,6,7,8-tetrahydrofolate + NADPH + H(+) = dTMP + (6S)-5,6,7,8-tetrahydrofolate + NADP(+) [RHEA:29043]
